A KEGG organism pathway
Organism: Hymenobacter qilianensis (Prokaryotes > Bacteria > Bacteroidota > Hymenobacter)
Projected from a reference pathway through KEGG orthologs, so not all of it need apply to this organism.

Reaction sequence 1
1. Glycerone phosphate <=> D-Glyceraldehyde 3-phosphate. D-Glyceraldehyde 3-phosphate <=> Glycerone phosphate (R01015, EC 5.3.1.1). Catalysed by triosephosphate isomerase (TIM): H9L05_04655.
2. D-Glyceraldehyde 3-phosphate <=> 3-Phospho-D-glyceroyl phosphate. D-Glyceraldehyde 3-phosphate + Orthophosphate + NAD+ <=> 3-Phospho-D-glyceroyl phosphate + NADH + H+ (R01061, EC 1.2.1.12). Catalysed by glyceraldehyde 3-phosphate dehydrogenase (phosphorylating): gap (H9L05_15245).
3. 3-Phospho-D-glyceroyl phosphate <=> 3-Phospho-D-glycerate. ATP + 3-Phospho-D-glycerate <=> ADP + 3-Phospho-D-glyceroyl phosphate (R01512, EC 2.7.2.3). Catalysed by phosphoglycerate kinase: H9L05_00845.
4. 3-Phospho-D-glycerate <=> 2-Phospho-D-glycerate. 2-Phospho-D-glycerate <=> 3-Phospho-D-glycerate (R01518, EC 5.4.2.12). Catalysed by 2,3-bisphosphoglycerate-independent phosphoglycerate mutase: H9L05_06465.
5. 2-Phospho-D-glycerate <=> Phosphoenolpyruvate. 2-Phospho-D-glycerate <=> Phosphoenolpyruvate + H2O (R00658, EC 4.2.1.11). Catalysed by enolase 1/2/3: eno (H9L05_10430).
6. Phosphoenolpyruvate => Pyruvate. ATP + Pyruvate <=> ADP + Phosphoenolpyruvate (R00200, EC 2.7.1.40). Catalysed by pyruvate kinase: pyk (H9L05_02700), H9L05_16295.

Reaction sequence 2 (genes listed for only part of it)
1. alpha-D-Glucose => alpha-D-Glucose 6-phosphate. Reaction R01786 or R02189 or R09085. No gene is listed for this step.
2. alpha-D-Glucose 6-phosphate <=> D-Fructose 6-phosphate (R13199, EC 5.3.1.9). Catalysed by transaldolase / glucose-6-phosphate isomerase: H9L05_20470.
3. D-Fructose 6-phosphate => D-Fructose 1,6-bisphosphate. ATP + D-Fructose 6-phosphate <=> ADP + D-Fructose 1,6-bisphosphate (R00756, EC 2.7.1.11). Catalysed by 6-phosphofructokinase 1: pfkA (H9L05_14575).
4. D-Fructose 1,6-bisphosphate <=> Glycerone phosphate + D-Glyceraldehyde 3-phosphate (R01068, EC 4.1.2.13). Catalysed by fructose-bisphosphate aldolase, class I: H9L05_11280.
5. Glycerone phosphate <=> D-Glyceraldehyde 3-phosphate. Reaction R01015 (H9L05_04655), as in step 1 of reaction sequence 1.
6. D-Glyceraldehyde 3-phosphate <=> 3-Phospho-D-glyceroyl phosphate. Reaction R01061 (gap), as in step 2 of reaction sequence 1.
7. 3-Phospho-D-glyceroyl phosphate <=> 3-Phospho-D-glycerate. Reaction R01512 (H9L05_00845), as in step 3 of reaction sequence 1.
8. 3-Phospho-D-glycerate <=> 2-Phospho-D-glycerate. Reaction R01518 (H9L05_06465), as in step 4 of reaction sequence 1.
9. 2-Phospho-D-glycerate <=> Phosphoenolpyruvate. Reaction R00658 (eno), as in step 5 of reaction sequence 1.
10. Phosphoenolpyruvate => Pyruvate. Reaction R00200 (pyk, H9L05_16295), as in step 6 of reaction sequence 1.

Further reactions
  D-Fructose 1,6-bisphosphate => D-Fructose 6-phosphate. D-Fructose 1,6-bisphosphate + H2O <=> D-Fructose 6-phosphate + Orthophosphate (R00762, EC 3.1.3.11). Catalysed by fructose-1,6-bisphosphatase I: fbp (H9L05_18960).
  Pyruvate + Thiamin diphosphate => 2-(alpha-Hydroxyethyl)thiamine diphosphate. Pyruvate + Thiamin diphosphate <=> 2-(alpha-Hydroxyethyl)thiamine diphosphate + CO2 (R00014, EC 1.2.4.1). Catalysed by pyruvate dehydrogenase E1 component subunit alpha: pdhA (H9L05_07150); pyruvate dehydrogenase E1 component subunit beta: H9L05_19735.
  2-(alpha-Hydroxyethyl)thiamine diphosphate + Enzyme N6-(lipoyl)lysine <=> [Dihydrolipoyllysine-residue acetyltransferase] S-acetyldihydrolipoyllysine + Thiamin diphosphate (R03270, EC 1.2.4.1). Catalysed by pyruvate dehydrogenase E1 component subunit alpha: pdhA; pyruvate dehydrogenase E1 component subunit beta: H9L05_19735.
  Enzyme N6-(dihydrolipoyl)lysine <=> Enzyme N6-(lipoyl)lysine. Enzyme N6-(dihydrolipoyl)lysine + NAD+ <=> Enzyme N6-(lipoyl)lysine + NADH + H+ (R07618, EC 1.8.1.4). Catalysed by dihydrolipoyl dehydrogenase: lpdA (H9L05_08790), lpdA (H9L05_22495).
  alpha-D-Glucose <=> beta-D-Glucose (R01602, EC 5.1.3.3). Catalysed by aldose 1-epimerase: H9L05_20420.
  alpha-D-Glucose 6-phosphate <=> beta-D-Glucose 6-phosphate (R02739, EC 5.3.1.9). Catalysed by transaldolase / glucose-6-phosphate isomerase: H9L05_20470.
  alpha-D-Glucose 6-phosphate <=> beta-D-Fructose 6-phosphate (R02740, EC 5.3.1.9). Catalysed by transaldolase / glucose-6-phosphate isomerase: H9L05_20470.
  Pyruvate <=> Phosphoenolpyruvate. ATP + Pyruvate + H2O <=> AMP + Phosphoenolpyruvate + Orthophosphate (R00199, EC 2.7.9.2). Catalysed by pyruvate, water dikinase: ppsA (H9L05_16765).
  Acetate => Acetyl-CoA. ATP + Acetate + CoA <=> AMP + Diphosphate + Acetyl-CoA (R00235, EC 6.2.1.1). Catalysed by acetyl-CoA synthetase: acs (H9L05_18580).
  Acetaldehyde <=> Acetate. Acetaldehyde + NAD+ + H2O <=> Acetate + NADH + H+ (R00710, EC 1.2.1.3). Catalysed by aldehyde dehydrogenase (NAD+): H9L05_08935.
  Acetaldehyde <=> Acetate. Acetaldehyde + NADP+ + H2O <=> Acetate + NADPH + H+ (R00711, EC 1.2.1.-). Catalysed by aldehyde dehydrogenase: H9L05_03045.
  Ethanol <=> Acetaldehyde. Ethanol + NADP+ <=> Acetaldehyde + NADPH + H+ (R00746, EC 1.1.1.2). Catalysed by alcohol dehydrogenase (NADP+): H9L05_00510, H9L05_03520.
  D-Glucose 1-phosphate => alpha-D-Glucose. D-Glucose 1-phosphate + H2O <=> alpha-D-Glucose + Orthophosphate (R00947, EC 3.1.3.10). Catalysed by glucose-1-phosphatase: H9L05_00830.

Compounds on the reference map, across all species
Pyruvate; Acetyl-CoA; D-Glucose; Acetate; Oxaloacetate; Thiamin diphosphate; Phosphoenolpyruvate; Acetaldehyde; D-Fructose 6-phosphate; D-Glucose 1-phosphate; Glycerone phosphate; D-Glyceraldehyde 3-phosphate; (S)-Lactate; 3-Phospho-D-glycerate; beta-D-Glucose; 3-Phospho-D-glyceroyl phosphate; alpha-D-Glucose; D-Fructose 1,6-bisphosphate; Ethanol; 2-Phospho-D-glycerate; alpha-D-Glucose 6-phosphate; 2,3-Bisphospho-D-glycerate; beta-D-Glucose 6-phosphate; Salicin; 2-(alpha-Hydroxyethyl)thiamine diphosphate; Arbutin; Arbutin 6-phosphate; Salicin 6-phosphate; Enzyme N6-(lipoyl)lysine; Enzyme N6-(dihydrolipoyl)lysine; [Dihydrolipoyllysine-residue acetyltransferase] S-acetyldihydrolipoyllysine

The pathway described above: Glycolysis / Gluconeogenesis - Hymenobacter qilianensis
KEGG pathway hqi00010
Class: Metabolism > Carbohydrate metabolism

Glycolysis is the process of converting glucose into pyruvate and generating small amounts of ATP (energy) and NADH (reducing power). It is a central pathway that produces important precursor metabolites: six-carbon compounds of glucose-6P and fructose-6P and three-carbon compounds of glycerone-P, glyceraldehyde-3P, glycerate-3P, phosphoenolpyruvate, and pyruvate. Acetyl-CoA, another important precursor metabolite, is produced by oxidative decarboxylation of pyruvate. When the enzyme genes of this pathway are examined in completely sequenced genomes, the reaction steps of three-carbon compounds from glycerone-P to pyruvate form a conserved core module, which is found in almost all organisms and which sometimes contains operon structures in bacterial genomes. Gluconeogenesis is a synthesis pathway of glucose from noncarbohydrate precursors. It is essentially a reversal of glycolysis with minor variations of alternative paths.

Modules complete in this genome
  Glycolysis, core module involving three-carbon compounds (M00002)

Related pathways
  Citrate cycle (TCA cycle); Pentose phosphate pathway; Starch and sucrose metabolism; Pyruvate metabolism; Propanoate metabolism; Carbon fixation by Calvin cycle
